Organism: Carpinus fangiana
Source: MapMan bin assignment (PLAZA 5.0)

Genes assigned to this bin (4):
Cfa003057, Cfa021676, Cfa024924, Cfa025900

MapMan bin: Lipid metabolism > glycerolipid biosynthesis > triacylglycerol > acyl-CoA:diacylglycerol acyltransferase activities > acyl-CoA:diacylglycerol acyltransferase (DGAT1)
Identifier: 5.2.3.1.1
Parent bin: Lipid metabolism > glycerolipid biosynthesis > triacylglycerol > acyl-CoA:diacylglycerol acyltransferase activities
